# Fluorobenzoate degradation - Streptomyces cyaneochromogenes
KEGG pathway scya00364
Organism: Streptomyces cyaneochromogenes (Prokaryotes > Bacteria > Actinomycetota > Streptomyces)
The steps and any description are KEGG's general ones. This genome's genes are matched to them by orthology.
Class: Metabolism > Xenobiotics biodegradation and metabolism

[Reactions]
2-Bromomaleylacetate => 2-Maleylacetate. 2-Bromomaleylacetate + NADH + H+ <=> 2-Maleylacetate + NAD+ + Bromide (R07781, EC 1.3.1.32). Catalysed by maleylacetate reductase: EJ357_04130, EJ357_37250.
Bromoxynil => 3,5-Dibromo-4-hydroxybenzamide. Bromoxynil + H2O <=> 3,5-Dibromo-4-hydroxybenzamide (R07780, EC 4.2.1.84). Catalysed by nitrile hydratase subunit alpha: nthA (EJ357_17535); nitrile hydratase subunit beta: EJ357_17545.
